Organism: Musa acuminata
Source: MapMan bin assignment (PLAZA 5.0)

Genes assigned to this bin (7):
Ma04_g01640, Ma04_g04030, Ma04_g11340, Ma04_g13160, Ma04_g35970, Ma06_g27870, Ma07_g06230

MapMan bin: Protein homeostasis > proteolysis > serine-type peptidase activities > S8-class protease (subtilisin) families > protease (SBT5)
Identifier: 19.4.2.1.5
Parent bin: Protein homeostasis > proteolysis > serine-type peptidase activities > S8-class protease (subtilisin) families
